IMP biosynthesis via de novo pathway in Thermaerobacter subterraneus DSM 13965

Class: Purine metabolism. Proteins placed by automatic annotation (unreviewed entries).

Sub-pathway: IMP from 5-formamido-1-(5-phospho-D-ribosyl)imidazole-4-carboxamide
Step 1 of 1: IMP cyclohydrolase (EC 3.5.4.10); phosphoribosylaminoimidazolecarboxamide formyltransferase (EC 2.1.2.3). Genes: purH (ThesuDRAFT_01449, K6P3R1)
  IMP + H2O = 5-formamido-1-(5-phospho-D-ribosyl)imidazole-4-carboxamide [RHEA:18445]
  (6R)-10-formyltetrahydrofolate + 5-amino-1-(5-phospho-beta-D-ribosyl)imidazole-4-carboxamide = 5-formamido-1-(5-phospho-D-ribosyl)imidazole-4-carboxamide + (6S)-5,6,7,8-tetrahydrofolate [RHEA:22192]

Sub-pathway: N(1)-(5-phospho-D-ribosyl)glycinamide from 5-phospho-alpha-D-ribose 1-diphosphate
Step 1 of 2: amidophosphoribosyltransferase (EC 2.4.2.14). Genes: purF (ThesuDRAFT_01446, K6PRV6)
  5-phospho-beta-D-ribosylamine + L-glutamate + diphosphate = 5-phospho-alpha-D-ribose 1-diphosphate + L-glutamine + H2O [RHEA:14905]
Step 2 of 2: phosphoribosylamine--glycine ligase (EC 6.3.4.13). Genes: purD (ThesuDRAFT_01450, K6QFC4)
  5-phospho-beta-D-ribosylamine + glycine + ATP = N(1)-(5-phospho-beta-D-ribosyl)glycinamide + ADP + phosphate + H(+) [RHEA:17453]

Sub-pathway: N(2)-formyl-N(1)-(5-phospho-D-ribosyl)glycinamide from N(1)-(5-phospho-D-ribosyl)glycinamide (10-formyl THF route)
Step 1 of 1: phosphoribosylglycinamide formyltransferase 1 (EC 2.1.2.2). Genes: purN (ThesuDRAFT_01448, K6Q3M6)
  N(1)-(5-phospho-beta-D-ribosyl)glycinamide + (6R)-10-formyltetrahydrofolate = N(2)-formyl-N(1)-(5-phospho-beta-D-ribosyl)glycinamide + (6S)-5,6,7,8-tetrahydrofolate + H(+) [RHEA:15053]

Sub-pathway: 5-amino-1-(5-phospho-D-ribosyl)imidazole from N(2)-formyl-N(1)-(5-phospho-D-ribosyl)glycinamide
Step 1 of 2: phosphoribosylformylglycinamidine synthase (EC 6.3.5.3). Genes: purS (ThesuDRAFT_01443, K6Q3M2), purL (ThesuDRAFT_01445, K6QFC0)
  N(2)-formyl-N(1)-(5-phospho-beta-D-ribosyl)glycinamide + L-glutamine + ATP + H2O = 2-formamido-N(1)-(5-O-phospho-beta-D-ribosyl)acetamidine + L-glutamate + ADP + phosphate + H(+) [RHEA:17129]
Step 1 of 2: phosphoribosylformylglycinamidine synthase (EC 6.3.5.3); glutaminase (EC 3.5.1.2). Genes: purQ (ThesuDRAFT_01444, K6P3Q6)
  N(2)-formyl-N(1)-(5-phospho-beta-D-ribosyl)glycinamide + L-glutamine + ATP + H2O = 2-formamido-N(1)-(5-O-phospho-beta-D-ribosyl)acetamidine + L-glutamate + ADP + phosphate + H(+) [RHEA:17129]
  L-glutamine + H2O = L-glutamate + NH4(+) [RHEA:15889]
Step 2 of 2: phosphoribosylformylglycinamidine cyclo-ligase (EC 6.3.3.1). Genes: purM (ThesuDRAFT_01447, K6Q351)
  2-formamido-N(1)-(5-O-phospho-beta-D-ribosyl)acetamidine + ATP = 5-amino-1-(5-phospho-beta-D-ribosyl)imidazole + ADP + phosphate + H(+) [RHEA:23032]

Sub-pathway: 5-amino-1-(5-phospho-D-ribosyl)imidazole-4-carboxylate from 5-amino-1-(5-phospho-D-ribosyl)imidazole (N5-CAIR route)
Step 2 of 2: 5-(carboxyamino)imidazole ribonucleotide mutase (EC 5.4.99.18). Genes: purE (ThesuDRAFT_01440, K6QFB9)
  5-carboxyamino-1-(5-phospho-D-ribosyl)imidazole + H(+) = 5-amino-1-(5-phospho-D-ribosyl)imidazole-4-carboxylate [RHEA:13193]

Sub-pathway: 5-amino-1-(5-phospho-D-ribosyl)imidazole-4-carboxamide from 5-amino-1-(5-phospho-D-ribosyl)imidazole-4-carboxylate
Step 1 of 2: phosphoribosylaminoimidazolesuccinocarboxamide synthase (EC 6.3.2.6). Genes: purC (ThesuDRAFT_01442, K6Q348)
  5-amino-1-(5-phospho-D-ribosyl)imidazole-4-carboxylate + L-aspartate + ATP = (2S)-2-[5-amino-1-(5-phospho-beta-D-ribosyl)imidazole-4-carboxamido]succinate + ADP + phosphate + 2 H(+) [RHEA:22628]
Step 2 of 2: adenylosuccinate lyase (EC 4.3.2.2). Genes: ThesuDRAFT_01441 (K6PRV1)
  (2S)-2-[5-amino-1-(5-phospho-beta-D-ribosyl)imidazole-4-carboxamido]succinate = 5-amino-1-(5-phospho-beta-D-ribosyl)imidazole-4-carboxamide + fumarate [RHEA:23920]
  N(6)-(1,2-dicarboxyethyl)-AMP = fumarate + AMP [RHEA:16853]
